MapMan bin: Solute transport > primary active transport > V-type ATPase complex > peripheral V1 subcomplex > subunit A
Species: Magnolia biondii
Database: MapMan bin assignment (PLAZA 5.0)
Identifier: 24.1.1.2.1
Parent bin: Solute transport > primary active transport > V-type ATPase complex > peripheral V1 subcomplex

Genes assigned to this bin (2):
- MBI16_g34879_MAGBIO
- MBI13_g31540_MAGBIO
